L-histidine biosynthesis in Fusarium duplospermum

Class: Amino-acid biosynthesis. Proteins placed by automatic annotation (unreviewed entries).

Sub-pathway: L-histidine from 5-phospho-alpha-D-ribose 1-diphosphate
Step 1 of 9: ATP phosphoribosyltransferase (EC 2.4.2.17). Genes: CEP54_001680 (A0A428QYV0)
  1-(5-phospho-beta-D-ribosyl)-ATP + diphosphate = 5-phospho-alpha-D-ribose 1-diphosphate + ATP [RHEA:18473]
Step 3 of 9: phosphoribosyl-AMP cyclohydrolase (EC 3.5.4.19); phosphoribosyl-ATP diphosphatase (EC 3.6.1.31); histidinol dehydrogenase (EC 1.1.1.23). Genes: CEP54_004896 (A0A428QFH3)
  1-(5-phospho-beta-D-ribosyl)-5'-AMP + H2O = 1-(5-phospho-beta-D-ribosyl)-5-[(5-phospho-beta-D-ribosylamino)methylideneamino]imidazole-4-carboxamide [RHEA:20049]
  1-(5-phospho-beta-D-ribosyl)-ATP + H2O = 1-(5-phospho-beta-D-ribosyl)-5'-AMP + diphosphate + H(+) [RHEA:22828]
  L-histidinol + 2 NAD(+) + H2O = L-histidine + 2 NADH + 3 H(+) [RHEA:20641]
Step 4 of 9: 1-(5-phosphoribosyl)-5-[(5-phosphoribosylamino)methylideneamino]imidazole-4-carboxamide isomerase (EC 5.3.1.16). Genes: CEP54_004102 (A0A428QK28)
  1-(5-phospho-beta-D-ribosyl)-5-[(5-phospho-beta-D-ribosylamino)methylideneamino]imidazole-4-carboxamide = 5-[(5-phospho-1-deoxy-D-ribulos-1-ylimino)methylamino]-1-(5-phospho-beta-D-ribosyl)imidazole-4-carboxamide [RHEA:15469]
Step 5 of 9: imidazole glycerol-phosphate synthase (EC 4.3.2.10); glutaminase (EC 3.5.1.2). Genes: CEP54_009027 (A0A428PT93)
  5-[(5-phospho-1-deoxy-D-ribulos-1-ylimino)methylamino]-1-(5-phospho-beta-D-ribosyl)imidazole-4-carboxamide + L-glutamine = D-erythro-1-(imidazol-4-yl)glycerol 3-phosphate + 5-amino-1-(5-phospho-beta-D-ribosyl)imidazole-4-carboxamide + L-glutamate + H(+) [RHEA:24793]
  L-glutamine + H2O = L-glutamate + NH4(+) [RHEA:15889]
Step 6 of 9: imidazoleglycerol-phosphate dehydratase (EC 4.2.1.19). Genes: CEP54_002295 (A0A428QW93)
  D-erythro-1-(imidazol-4-yl)glycerol 3-phosphate = 3-(imidazol-4-yl)-2-oxopropyl phosphate + H2O [RHEA:11040]
Step 8 of 9: histidinol-phosphatase (EC 3.1.3.15). Genes: CEP54_001217 (A0A428R1Z7)
  L-histidinol phosphate + H2O = L-histidinol + phosphate [RHEA:14465]
Step 9 of 9: histidinol dehydrogenase (EC 1.1.1.23). Genes: CEP54_015853 (A0A428NKW0), CEP54_002193 (A0A428QWX4)
  L-histidinol + 2 NAD(+) + H2O = L-histidine + 2 NADH + 3 H(+) [RHEA:20641]
